# Cationic antimicrobial peptide (CAMP) resistance - Staphylococcus muscae
KEGG pathway smus01503
Organism: Staphylococcus muscae (Prokaryotes > Bacteria > Bacilli > Staphylococcus)
The steps and any description are KEGG's general ones. This genome's genes are matched to them by orthology.
Only part of this genome's gene assignments is listed here.
Class: Human Diseases > Drug resistance: antimicrobial

[Interactions and regulation (reference wiring, genes placed by orthology)]
Polymyxin B (INN) activates C7J88_08745 [graS].

[Genes]
C7J88_01790: cell wall amidase [K01448; EC 3.5.1.28]
C7J88_00010: PDZ domain-containing protein [K04771; EC 3.4.21.107]
C7J88_03280: PDZ domain-containing protein [K04771; EC 3.4.21.107]
C7J88_03005: bifunctional lysylphosphatidylglycerol flippase/synthetase MprF [K14205; EC 2.3.2.3]
C7J88_08745: sensor histidine kinase [K19077; EC 2.7.13.3]

[Modules complete in this genome]
Cationic antimicrobial peptide (CAMP) resistance, lysyl-phosphatidylglycerol (L-PG) synthase MprF (M00726)
